Organism: Corynebacterium frankenforstense DSM 45800. Proteins placed by automatic annotation (unreviewed entries).

Member: apolipoprotein N-acyltransferase (EC 2.3.1.269). Genes: lnt (CFRA_05900, A0A1L7CSN9)
  N-terminal S-1,2-diacyl-sn-glyceryl-L-cysteinyl-[lipoprotein] + a glycerophospholipid = N-acyl-S-1,2-diacyl-sn-glyceryl-L-cysteinyl-[lipoprotein] + a 2-acyl-sn-glycero-3-phospholipid + H(+) [RHEA:48228]

Pathway: lipoprotein biosynthesis (N-acyl transfer) (protein modification) in Corynebacterium frankenforstense DSM 45800.
